CDP-diacylglycerol biosynthesis in Naumovozyma dairenensis CBS 421

Class: Phospholipid metabolism. Proteins placed by automatic annotation (unreviewed entries).

Sub-pathway: CDP-diacylglycerol from sn-glycerol 3-phosphate
Step 3 of 3: phosphatidate cytidylyltransferase (EC 2.7.7.41). Genes: NDAI0A07180 (NDAI_0A07180, G0W4Y4)
  a 1,2-diacyl-sn-glycero-3-phosphate + CTP + H(+) = a CDP-1,2-diacyl-sn-glycerol + diphosphate [RHEA:16229]

Not placed at a step:
Other members. Genes: NDAI0E01340 (NDAI_0E01340, G0WB30)
